# Adrenergic signaling in cardiomyocytes - Oxyura jamaicensis (ruddy duck)
KEGG pathway oja04261
Organism: Oxyura jamaicensis (ruddy duck) (Eukaryotes > Animals > Birds > Anseriformes)
Projected from a reference pathway through KEGG orthologs, so not all of it need apply to this organism.
Only part of this genome's gene assignments is listed here.
Class: Organismal Systems > Circulatory system

[Interactions and regulation (reference wiring, genes placed by orthology)]
- Key: -> activation, -| inhibition, => induced expression, =| repressed expression, --- binding, -+- dissociation, ..> indirect effect, -/- lost interaction, ... state change.
- L-Noradrenaline -> ADRB1
- ADRB1 -> GNAS
- GNAS -> ADCY1 group (ADCY1, ADCY2, ADCY3, ADCY5, ADCY7, ADCY8, ADCY9)
- ADCY1 group -> RAPGEF3/RAPGEF4
- RAPGEF3/RAPGEF4 -> MAPK11 group (MAPK11, MAPK12, MAPK13, MAPK14)
- L-Adrenaline -> ADRB1
- Isoproterenol -> ADRB1
- KCNK2 --- POPDC2/POPDC3
- 3',5'-Cyclic AMP -> PRKACB; POPDC2/POPDC3
- PRKACB -> ATP1B1 group (ATP1B1, ATP1B4, ATP1B3, FXYD2); SLC9A1; KCNQ1/KCNE1/118160543 [KCNQ1]; ATP2B2/ATP2B1/ATP2B4; SLC8A1/SLC8A3; SCN4B/118162674 [SCN5A]; CACNA1C group (CACNA1C, CACNA1D, CACNA1S, CACNA2D1, CACNA2D3, CACNG1, CACNG3, CACNG4, CACNG5); RYR2; PLN; CREB1 group (CREB1, ATF4, CREB3, CREB3L1, CREB3L2, CREB5, 118158493 [CREB3]) (phosphorylation)
- PLN --- ATP2A2/ATP2A3
- GNAI2/GNAI1/118178392 [GNAI] -> MAPK1; PIK3CG/PIK3R6/PIK3R5
- PPP2CB group (PPP2CB, PPP2CA, PPP2R2C, PPP2R2B, PPP2R2A, PPP2R3B, PPP2R3C, PPP2R3A, PPP2R5A, PPP2R5D, PPP2R5C, PPP2R5E) -| CACNA1C group; RYR2 (dephosphorylation)
- Calcium cation -> CALM2 group (CALM2, CALM1, CALML4, 118159632 [CALM]); RYR2
- CALM2 group -> CAMK2D/CAMK2G/CAMK2A
- CAMK2D/CAMK2G/CAMK2A -> SCN4B/118162674 [SCN5A]; CACNA1C group; RYR2 (phosphorylation)
- PPP1CA/PPP1CB/PPP1CC -| CACNA1C group; RYR2 (dephosphorylation)
- TNNT2 -+- ACTC1
- ACTC1 --- MYL2/MYL3/MYL4
- PPP1CA/PPP1CB/PPP1CC -> PLN (dephosphorylation)
- AGTR1/AGTR2 -> 118156017 [GNAQ]
- 118156017 [GNAQ] -> PLCB4/PLCB1/PLCB2
- PLCB4/PLCB1/PLCB2 -> Diacylglycerol; D-myo-Inositol 1,4,5-trisphosphate
- Diacylglycerol -> PRKCA
- PRKCA -> MAPK1
- L-Noradrenaline -> ADRA1A/ADRA1B/ADRA1D
- ADRA1A/ADRA1B/ADRA1D -> 118156017 [GNAQ]
- L-Adrenaline -> ADRA1A/ADRA1B/ADRA1D
- TPM4 --- ACTC1
- Calcium cation -> PRKCA

[Genes]
- FXYD2 (118178031): sodium/potassium-transporting ATPase subunit gamma (FXYD domain-containing ion transport regulator 2) [K01538]
- ATP1B1 (118160323): sodium/potassium-transporting ATPase subunit beta [K01540]
- ATP1B4 (118165464): sodium/potassium-transporting ATPase subunit beta [K01540]
- ATP1B3 (118171700): sodium/potassium-transporting ATPase subunit beta [K01540]
- BCL2 (118162203): apoptosis regulator Bcl-2 [K02161]
- 118159632: calmodulin [K02183]
- CALM2 (118163875): calmodulin [K02183]
- CALM1 (118167513): calmodulin [K02183]
- CALML4 (118172034): calmodulin [K02183]
- PRKCA (118175962): classical protein kinase C alpha type [K02677; EC 2.7.11.13]
- ADRA1A (118177522): adrenergic receptor alpha-1A [K04135]
- ADRA1B (118173765): adrenergic receptor alpha-1B [K04136]
- ADRA1D (118166020): adrenergic receptor alpha-1D [K04137]
- ADRB1 (118169382): adrenergic receptor beta-1 [K04141]
- AGTR1 (118171499): angiotensin II receptor type 1 [K04166]
- AGTR2 (118166874): angiotensin II receptor type 2 [K04167]
- PRKACB (118170694): protein kinase A [K04345; EC 2.7.11.11]
- RAPGEF4 (118170335): Rap guanine nucleotide exchange factor 4 [K04351]
- PPP2R2C (118165616): serine/threonine-protein phosphatase 2A regulatory subunit B [K04354]
- PPP2R2B (118174020): serine/threonine-protein phosphatase 2A regulatory subunit B [K04354]
- PPP2R2A (118177403): serine/threonine-protein phosphatase 2A regulatory subunit B [K04354]
- MAPK1 (118174807): mitogen-activated protein kinase 1/3 [K04371; EC 2.7.11.24]
- ATF4 (118173885): cyclic AMP-dependent transcription factor ATF-4 [K04374]
- PPP2CB (118166078): serine/threonine-protein phosphatase 2A catalytic subunit [K04382; EC 3.1.3.16]
- PPP2CA (118174010): serine/threonine-protein phosphatase 2A catalytic subunit [K04382; EC 3.1.3.16]
- MAPK11 (118155789): p38 MAP kinase [K04441; EC 2.7.11.24]
- MAPK12 (118155798): p38 MAP kinase [K04441; EC 2.7.11.24]
- MAPK13 (118178644): p38 MAP kinase [K04441; EC 2.7.11.24]
- MAPK14 (118178645): p38 MAP kinase [K04441; EC 2.7.11.24]
- CAMK2D (118166574): calcium/calmodulin-dependent protein kinase (CaM kinase) II [K04515; EC 2.7.11.17]
- CAMK2G (118168936): calcium/calmodulin-dependent protein kinase (CaM kinase) II [K04515; EC 2.7.11.17]
- CAMK2A (118173793): calcium/calmodulin-dependent protein kinase (CaM kinase) II [K04515; EC 2.7.11.17]
- GNAI2 (118157817): guanine nucleotide-binding protein G(i) subunit alpha [K04630]
- GNAI1 (118171943): guanine nucleotide-binding protein G(i) subunit alpha [K04630]
- 118178392: guanine nucleotide-binding protein G(i) subunit alpha [K04630]
- GNAS (118176525): guanine nucleotide-binding protein G(s) subunit alpha [K04632]
- 118156017: guanine nucleotide-binding protein G(q) subunit alpha [K04634]
- 118162674: voltage-gated sodium channel type V alpha [K04838]
- SCN4B (118178017): voltage-gated sodium channel type IV beta [K04848]
- CACNA1C (118177892): voltage-dependent calcium channel L type alpha-1C [K04850]
- CACNA1D (118173353): voltage-dependent calcium channel L type alpha-1D [K04851]
- CACNA1S (118178639): voltage-dependent calcium channel L type alpha-1S [K04857]
- CACNA2D1 (118176590): voltage-dependent calcium channel alpha-2/delta-1 [K04858]
- CACNA2D3 (118173373): voltage-dependent calcium channel alpha-2/delta-3 [K04860]
- CACNG1 (118175965): voltage-dependent calcium channel gamma-1 [K04866]
- CACNG3 (118174187): voltage-dependent calcium channel gamma-3 [K04868]
- CACNG4 (118175867): voltage-dependent calcium channel gamma-4 [K04869]
- CACNG5 (118175963): voltage-dependent calcium channel gamma-5 [K04870]
- KCNE1 (118160746): potassium voltage-gated channel Isk-related subfamily E member 1 [K04894]
- KCNK2 (118163890): potassium channel subfamily K member 2 [K04913]
- 118160543: potassium voltage-gated channel KQT-like subfamily member 1 [K04926]
- KCNQ1 (118168254): potassium voltage-gated channel KQT-like subfamily member 1 [K04926]
- RYR2 (118163602): ryanodine receptor 2 [K04962]
- SLC9A1 (118177737): solute carrier family 9 (sodium/hydrogen exchanger), member 1 [K05742]
- SLC8A1 (118165046): solute carrier family 8 (sodium/calcium exchanger) [K05849]
- SLC8A3 (118168489): solute carrier family 8 (sodium/calcium exchanger) [K05849]
- ATP2B2 (118173148): P-type Ca2+ transporter type 2B [K05850; EC 7.2.2.10]
- ATP2B1 (118173212): P-type Ca2+ transporter type 2B [K05850; EC 7.2.2.10]
- ATP2B4 (118178421): P-type Ca2+ transporter type 2B [K05850; EC 7.2.2.10]
- PLN (118163633): phospholamban [K05852]
- ATP2A2 (118175016): P-type Ca2+ transporter type 2A [K05853; EC 7.2.2.10]
- ATP2A3 (118176319): P-type Ca2+ transporter type 2A [K05853; EC 7.2.2.10]
- PLCB4 (118163458): phosphatidylinositol phospholipase C, beta [K05858; EC 3.1.4.11]
- PLCB1 (118163460): phosphatidylinositol phospholipase C, beta [K05858; EC 3.1.4.11]
- PLCB2 (118167846): phosphatidylinositol phospholipase C, beta [K05858; EC 3.1.4.11]
- CREB1 (118169774): cyclic AMP-responsive element-binding protein 1 [K05870]
- PPP1CA (118157293): serine/threonine-protein phosphatase PP1 catalytic subunit [K06269; EC 3.1.3.16]
- PPP1CB (118163695): serine/threonine-protein phosphatase PP1 catalytic subunit [K06269; EC 3.1.3.16]
- PPP1CC (118174826): serine/threonine-protein phosphatase PP1 catalytic subunit [K06269; EC 3.1.3.16]
- RAPGEF3 (118155540): Rap guanine nucleotide exchange factor 3 [K08014]
- ADCY1 (118162315): adenylate cyclase 1 [K08041; EC 4.6.1.1]
- ADCY2 (118163157): adenylate cyclase 2 [K08042; EC 4.6.1.1]
- ADCY3 (118164854): adenylate cyclase 3 [K08043; EC 4.6.1.1]
- ADCY5 (118170351): adenylate cyclase 5 [K08045; EC 4.6.1.1]
- ADCY7 (118172481): adenylate cyclase 7 [K08047; EC 4.6.1.1]
- ADCY8 (118161903): adenylate cyclase 8 [K08048; EC 4.6.1.1]
- ADCY9 (118174600): adenylate cyclase 9 [K08049; EC 4.6.1.1]
- CREB5 (118162068): cyclic AMP-responsive element-binding protein 5 [K09047]
- CREB3 (118156051): cyclic AMP-responsive element-binding protein 3 [K09048]
- 118158493: cyclic AMP-responsive element-binding protein 3 [K09048]
- CREB3L1 (118168095): cyclic AMP-responsive element-binding protein 3 [K09048]
- CREB3L2 (118176237): cyclic AMP-responsive element-binding protein 3 [K09048]
- MYL2 (118174887): myosin regulatory light chain 2 [K10351]
- TPM4 (118179033): tropomyosin 4 [K10375]
- PPP2R3B (118160241): serine/threonine-protein phosphatase 2A regulatory subunit B'' [K11583]
- PPP2R3C (118168694): serine/threonine-protein phosphatase 2A regulatory subunit B'' [K11583]
- PPP2R3A (118171550): serine/threonine-protein phosphatase 2A regulatory subunit B'' [K11583]
- PPP2R5A (118163953): serine/threonine-protein phosphatase 2A regulatory subunit B' [K11584]
- PPP2R5D (118165155): serine/threonine-protein phosphatase 2A regulatory subunit B' [K11584]
- PPP2R5C (118167948): serine/threonine-protein phosphatase 2A regulatory subunit B' [K11584]
- PPP2R5E (118168020): serine/threonine-protein phosphatase 2A regulatory subunit B' [K11584]
- TNNT2 (118178608): troponin T, cardiac muscle [K12045]
- ACTC1 (118167438): actin, alpha cardiac muscle [K12314]
- MYL3 (118162993): myosin light chain 3 [K12749]
- MYL4 (118178851): myosin light chain 4 [K12750]
- PIK3CG (118171639): phosphatidylinositol-4,5-bisphosphate 3-kinase catalytic subunit gamma [K21289; EC 2.7.1.153]
- PIK3R6 (118175861): phosphoinositide-3-kinase regulatory subunit 5/6 [K21290]
- PIK3R5 (118175935): phosphoinositide-3-kinase regulatory subunit 5/6 [K21290]
- POPDC2 (118160226): popeye domain-containing protein 2 [K26206]
- POPDC3 (118163608): popeye domain-containing protein 3 [K26207]
